Organism: Vescimonas coprocola. Proteins placed by automatic annotation (unreviewed entries).

Sub-pathway: L-homoserine from L-aspartate
Step 1 of 3: aspartate kinase (EC 2.7.2.4). Genes: lysC (MM50RIKEN_10050, A0A810Q4R6)
  L-aspartate + ATP = 4-phospho-L-aspartate + ADP [RHEA:23776]
Step 2 of 3: aspartate-semialdehyde dehydrogenase (EC 1.2.1.11). Genes: asd (MM50RIKEN_10060, A0A810Q9I6)
  L-aspartate 4-semialdehyde + phosphate + NADP(+) = 4-phospho-L-aspartate + NADPH + H(+) [RHEA:24284]
Step 3 of 3: homoserine dehydrogenase (EC 1.1.1.3). Genes: MM50RIKEN_01060 (A0A810Q6S8)
  L-homoserine + NADP(+) = L-aspartate 4-semialdehyde + NADPH + H(+) [RHEA:15761]

Pathway: L-methionine biosynthesis via de novo pathway (amino-acid biosynthesis) in Vescimonas coprocola.
